Tyrosine metabolism in Sporosarcina newyorkensis 2681
Subsystem of EMBL GEMs Sporosarcina newyorkensis 2681, a genome-scale metabolic model of Sporosarcina newyorkensis 2681. It holds 3 reactions and 2 genes.
The model file names no subsystems; reactions are grouped by the subsystem or pathway that their identifiers have in BiGG, VMH, KEGG or MetaCyc, so a group may be only a fragment of its pathway.

1. 5 carboxymethyl 2 hydroxymuconate delta isomerase, EC 5.3.3.10
   5-Carboxymethyl-2-hydroxymuconate => 5-Carboxy-2-oxohept-3-enedioate  (cytosol)

2. 2-hydroxyhepta-2,4-diene-1,7-dioate isomerase
   2-Hydroxyhepta-2-4-dienedioate <=> 2-Oxohept-3-ene-1,7-dioate  (cytosol)
   Genes: WP_040758326.1

3. 2-oxo-hept-3-ene-1,7-dioate hydratase, EC 4.2.1.-
   H2O + 2-Oxohept-3-ene-1,7-dioate => 2,4-Dihydroxyhept-2-enedioate  (cytosol)
   Genes: WP_009498733.1